Tetrahydrofolate interconversion in Eubacterium ruminantium

Class: One-carbon metabolism. Proteins placed by automatic annotation (unreviewed entries).

Member: glycine hydroxymethyltransferase (EC 2.1.2.1). Genes: glyA (SAMN02745110_01533, A0A1T4ND52)
  (6R)-5,10-methylene-5,6,7,8-tetrahydrofolate + glycine + H2O = (6S)-5,6,7,8-tetrahydrofolate + L-serine [RHEA:15481]
Member: methylenetetrahydrofolate reductase (NADH) (EC 1.5.1.54); methylenetetrahydrofolate reductase [NAD(P)H] (EC 1.5.1.20). Genes: SAMN02745110_01712 (A0A1T4NUR0)
  (6S)-5-methyl-5,6,7,8-tetrahydrofolate + NAD(+) = (6R)-5,10-methylene-5,6,7,8-tetrahydrofolate + NADH + H(+) [RHEA:19821]
Member: formate--tetrahydrofolate ligase (EC 6.3.4.3). Genes: fhs (SAMN02745110_00981, A0A1T4LWQ1)
  (6S)-5,6,7,8-tetrahydrofolate + formate + ATP = (6R)-10-formyltetrahydrofolate + ADP + phosphate [RHEA:20221]
Member: methylenetetrahydrofolate dehydrogenase (NADP(+)) (EC 1.5.1.5); methenyltetrahydrofolate cyclohydrolase (EC 3.5.4.9). Genes: folD (SAMN02745110_00982, A0A1T4LXL1)
  (6R)-5,10-methylene-5,6,7,8-tetrahydrofolate + NADP(+) = (6R)-5,10-methenyltetrahydrofolate + NADPH [RHEA:22812]
  (6R)-5,10-methenyltetrahydrofolate + H2O = (6R)-10-formyltetrahydrofolate + H(+) [RHEA:23700]
